Biotin metabolism in Clostridium cadaveris AGR2141
Subsystem of AGORA2 Clostridium cadaveris AGR2141, a genome-scale metabolic model of Clostridium cadaveris AGR2141, version 2.01. It holds 5 reactions and 6 genes.

1. biotin-[acetyl-CoA-carboxylase] ligase, irreversible (BACCLi), EC 6.2.1.11, 6.3.4.9, 6.3.4.10, 6.3.4.11, 6.3.4.15
   Biotinyl-5-AMP + Diphosphate -> ATP + Biotin + H+  (cytosol)
   Genes: g.208696.CDS.1635

2. biotin-carboxyl-carrier-protein:carbon-dioxide ligase (ADP-forming) (BTNCLi)
   Holocarboxylase (biotin covalent bound to Lys residue of apoC) + ATP + Bicarbonate -> ADP + Carboxybiotin-carboxyl-carrier protein + H+ + phosphate  (cytosol)
   Genes: g.208696.CDS.1098 and g.208696.CDS.1635 and g.208696.CDS.1635 and g.208696.CDS.1314

3. Biotinidase (Biotin) (BTND1), EC 3.5.1.12
   Biocytin + H2O -> Biotin + L-lysine  (cytosol)
   Genes: g.208696.CDS.815

4. dethiobiotin synthase (DBTS), EC 6.3.3.3
   ATP + CO2 + 7,8-Diaminononanoate -> ADP + Dethiobiotin + 3 H+ + phosphate  (cytosol)
   Genes: g.208696.CDS.2870

5. Biotin synthase (BTS4), EC 2.8.1.6
   S-Adenosyl-L-methionine + Dethiobiotin + Sulfur -> Biotin + 5-Deoxyadenosine + H+ + L-methionine  (cytosol)
   Genes: g.208696.CDS.2770

Genes: g.208696.CDS.1635, g.208696.CDS.1098, g.208696.CDS.1314, g.208696.CDS.815, g.208696.CDS.2770, g.208696.CDS.2870